Organism: Pectobacterium parmentieri. Proteins placed by automatic annotation (unreviewed entries).

Sub-pathway: acetyl-CoA from acetate
Step 1 of 2: acetate kinase (EC 2.7.2.1). Genes: ackA (W5S_1369, A0A0H3I479), ackA (W5S_4257, A0A0H3I8N1)
  acetate + ATP = acetyl phosphate + ADP [RHEA:11352]
Step 2 of 2: phosphate acetyltransferase (EC 2.3.1.8). Genes: W5S_1368 (A0A0H3I087)
  acetyl-CoA + phosphate = acetyl phosphate + CoA [RHEA:19521]

Pathway: acetyl-CoA biosynthesis (metabolic intermediate biosynthesis) in Pectobacterium parmentieri.
